Gut microbiome atlas model msp_1183: Citrate cycle (TCA cycle)
Organism: unclassified Lachnoclostridium (metagenomic species pangenome msp_1183)
3 reactions.
The model file names no subsystems; reactions are grouped by the subsystem or pathway that their identifiers have in BiGG, VMH, KEGG or MetaCyc, so a group may be only a fragment of its pathway.

- NAD + Isocitrate → NADH + CO2 + 2-Oxoglutarate in the cytosol. Isocitrate:NAD+ oxidoreductase (decarboxylating) (EC 1.1.1.41, 1.1.1.286), no gene assigned.
- L-Malate ⇌ H2O + Fumarate in the cytosol. (S)-Malate hydro-lyase (EC 4.2.1.2), no gene assigned.
- Succinate + Q ⇌ Fumarate + QH2 in the cytosol. Succinate:ubiquinone oxidoreductase (EC 1.3.5.1), no gene assigned.